DNA replication - Mannheimia succiniciproducens
KEGG pathway msu03030
Organism: Mannheimia succiniciproducens (Prokaryotes > Bacteria > other Gammaproteobacteria > Basfia)
Genes are placed on KEGG's reference pathway by orthology. The organism may not use every step.
Class: Genetic Information Processing > Replication and repair

## Genes
* dnaQ (MS1570): DnaQ protein [K02342; EC 2.7.7.7]
* dnaE (MS0574): DnaE protein [K02337; EC 2.7.7.7]
* dnaX (MS0871): DnaX protein [K02343; EC 2.7.7.7]
* holB (MS0570): HolB protein [K02341; EC 2.7.7.7]
* holA (MS0332): HolA protein [K02340; EC 2.7.7.7]
* MS1589: unknown [K02344; EC 2.7.7.7]
* holC (MS1557): HolC protein [K02339; EC 2.7.7.7]
* dnaN (MS0486): DnaN protein [K02338; EC 2.7.7.7]
* dnaB (MS1183): DnaB protein [K02314; EC 5.6.2.3]
* dnaG (MS1761): DnaG protein [K02316; EC 2.7.7.101]
* ssb (MS0585): Ssb protein [K03111]
* rnhA (MS1571): RnhA protein [K03469; EC 3.1.26.4]
* rnhB (MS0423): RnhB protein [K03470; EC 3.1.26.4]
* polA (MS0225): PolA protein [K02335; EC 2.7.7.7]
* lig (MS1766): Lig protein [K01972; EC 6.5.1.2]
